Organism: Allobranchiibius GilTou73, genome GCF_021391335.1 (Actinomycetota); 3 of 4 orthologous groups of one pathway present.

- ProB, Glutamate 5-kinase (COG0263; EC 2.7.2.11): LVQ62_RS14980 (WP_233762795.1, 381 aa)
  L-glutamate + ATP = L-glutamyl 5-phosphate + ADP
- ProA, Gamma-glutamyl phosphate reductase (COG0014; EC 1.2.1.41): LVQ62_RS14970 (WP_233762791.1, 427 aa)
  L-glutamate 5-semialdehyde + phosphate + NADP(+) = L-glutamyl 5-phosphate + NADPH + H(+)
- ProC, Pyrroline-5-carboxylate reductase (COG0345; EC 1.5.1.2): LVQ62_RS00900 (WP_233763816.1, 272 aa)
  (1) L-proline + NAD(+) = (S)-1-pyrroline-5-carboxylate + NADH + 2 H(+). (2) L-proline + NADP(+) = (S)-1-pyrroline-5-carboxylate + NADPH + 2 H(+)
Not found in this genome: OCDMu (COG2423)

Pathway or system: Proline biosynthesis.
